# Cydia pomonella granulovirus CpGV-I07

Carbohydrate-active enzymes of this genome, by CAZy family (locus or protein name [GenBank protein]).
Taxonomy ID: 28289
Lineage: Viruses; Viruses incertae sedis; Naldaviricetes; Lefavirales; Baculoviridae; Betabaculovirus; Betabaculovirus cypomonellae
Glycoside Hydrolases (GH) in 1 proteins; GlycosylTransferases (GT) in 2 proteins; Polysaccharide Lyases (PL) in 1 proteins; Auxiliary Activitys (AA) in 1 proteins; Carbohydrate-Binding Modules (CBM) in 1 proteins

GH18
  ORF10 chitinase [AIU36799.1]
GT1
  ORF141 egt [AIU36924.1]
GT8
  ORF47 p13 [AIU36835.1]
PL23
  ORF37 odv-e66 [AIU36826.1]
AA10
  ORF13 gp37 [AIU36802.1]
CBM14
  ORF9 [AIU36798.1]